Glycine, serine, alanine, and threonine metabolism in Lachnospiraceae nov ERR2221181
Subsystem of AGORA2 Lachnospiraceae nov ERR2221181, a genome-scale metabolic model of Lachnospiraceae nov ERR2221181, version 2.01. It holds 12 reactions and 12 genes.
Reactions are grouped by the subsystem they have in other AGORA2 strains.

- L-aspartate + ATP => 4-Phospho-L-aspartate + ADP in the cytoplasm. aspartate kinase, irreversible, encoded by ERR2221181.contigs.RAST.CDS.638.
- L-Aspartate 4-semialdehyde + NADP+ + phosphate <=> 4-Phospho-L-aspartate + H+ + NADPH in the cytoplasm. aspartate-semialdehyde dehydrogenase (EC 1.2.1.11), encoded by ERR2221181.contigs.RAST.CDS.2784. MetaNetX MNXR832.
- L-serine + 5,6,7,8-Tetrahydrofolate <=> Glycine + H2O + 5,10-Methylenetetrahydrofolate in the cytoplasm. Glycine Hydroxymethyltransferase, Reversible (EC 2.1.2.1), encoded by ERR2221181.contigs.RAST.CDS.2426. Rhea 15484; KEGG R00945; MetaNetX MNXR100142.
- L-homoserine + NAD+ <=> L-Aspartate 4-semialdehyde + H+ + NADH in the cytoplasm. homoserine dehydrogenase (NADH) (EC 1.1.1.3), encoded by ERR2221181.contigs.RAST.CDS.2991 or ERR2221181.contigs.RAST.CDS.637. MetaNetX MNXR3044.
- L-homoserine + NADP+ <=> L-Aspartate 4-semialdehyde + H+ + NADPH in the cytoplasm. homoserine dehydrogenase (NADPH) (EC 1.1.1.3), encoded by ERR2221181.contigs.RAST.CDS.637 or ERR2221181.contigs.RAST.CDS.2991. MetaNetX MNXR3045.
- ATP + L-homoserine => ADP + H+ + O-phosphonato-L-homoserine(2-) in the cytoplasm. homoserine kinase (EC 2.7.1.39), encoded by ERR2221181.contigs.RAST.CDS.613. Rhea 13988; KEGG R01771; MetaNetX MNXR100737.
- H2O + O-phosphonato-L-homoserine(2-) => phosphate + L-threonine in the cytoplasm. Threonine Synthase (EC 4.2.3.1), encoded by ERR2221181.contigs.RAST.CDS.1974. KEGG R01466; MetaNetX MNXR104846.
- L-threonine => Acetaldehyde + Glycine in the cytoplasm. Threonine aldolase, encoded by ERR2221181.contigs.RAST.CDS.1832.
- L-threonine => 2-Oxobutanoate + Ammonium in the cytoplasm. L-Threonine Deaminase (EC 4.3.1.19), encoded by ERR2221181.contigs.RAST.CDS.862. KEGG R00996; MetaNetX MNXR104714.
- 3-Phospho-D-glycerate + NAD+ <=> 3-phosphonatooxypyruvate(3-) + H+ + NADH in the cytoplasm. 3-Phospho-D-glycerateNAD+ 2-oxidoreductase (EC 1.1.1.95), encoded by ERR2221181.contigs.RAST.CDS.2783. MetaNetX MNXR4184.
- 3-phosphonatooxypyruvate(3-) + L-glutamate => 2-Oxoglutarate + O-Phospho-L-serine in the cytoplasm. Phosphoserine Transaminase (EC 2.6.1.52), encoded by ERR2221181.contigs.RAST.CDS.2357. Rhea 14332; KEGG R04173; MetaNetX MNXR103225.
- H2O + O2 + Sarcosine => formaldehyde + Glycine + Hydrogen peroxide in the cytoplasm. sarcosine oxidase (EC 1.5.3.1), encoded by unknown gene and ERR2221181.contigs.RAST.CDS.1472. MetaNetX MNXR4772.

Genes: ERR2221181.contigs.RAST.CDS.2784, ERR2221181.contigs.RAST.CDS.638, ERR2221181.contigs.RAST.CDS.2426, ERR2221181.contigs.RAST.CDS.2991, ERR2221181.contigs.RAST.CDS.637, ERR2221181.contigs.RAST.CDS.613, ERR2221181.contigs.RAST.CDS.2783, ERR2221181.contigs.RAST.CDS.2357, ERR2221181.contigs.RAST.CDS.1472, ERR2221181.contigs.RAST.CDS.1832, ERR2221181.contigs.RAST.CDS.862, ERR2221181.contigs.RAST.CDS.1974